Organism: Lactococcus allomyrinae. Proteins placed by automatic annotation (unreviewed entries).

Sub-pathway: FMN from riboflavin (ATP route)
Step 1 of 1: riboflavin kinase (EC 2.7.1.26); FAD synthase (EC 2.7.7.2). Genes: D7I46_03775 (A0A387BHC5)
  riboflavin + ATP = FMN + ADP + H(+) [RHEA:14357]
  FMN + ATP + H(+) = FAD + diphosphate [RHEA:17237]

Pathway: FMN biosynthesis (cofactor biosynthesis) in Lactococcus allomyrinae.
